S-adenosyl-L-methionine biosynthesis in Heliornis fulica

Class: Amino-acid biosynthesis. Proteins placed by automatic annotation (unreviewed entries).

Sub-pathway: S-adenosyl-L-methionine from L-methionine
Step 1 of 1: methionine adenosyltransferase (EC 2.5.1.6). Genes: Mat2a_0 (HELFUL_R12421, A0A7L2AEL3), Mat1a (HELFUL_R00602, A0A7L2AR22)
  L-methionine + ATP + H2O = S-adenosyl-L-methionine + phosphate + diphosphate [RHEA:21080]

Not placed at a step:
Other members. Genes: Mat2b (HELFUL_R01014, A0A7L2B0T0)
